Vitamins and Cofactor Biosynthesis in Pedobacter luteus DSM 22385
Subsystem of EMBL GEMs Pedobacter luteus DSM 22385, a genome-scale metabolic model of Pedobacter luteus DSM 22385. It holds 5 reactions and 6 genes.
The model file names no subsystems; reactions are grouped by the subsystem or pathway that their identifiers have in BiGG, VMH, KEGG or MetaCyc, so a group may be only a fragment of its pathway.

- Chorismate + H+ + IMP + Phosphoenolpyruvate → CO2 + 2 Phosphate + Pyruvate + Futalosine in the cytosol. Futalosine synthase, encoded by WP_079701284.1.
- H2O + Futalosine → Hypoxanthine + De-hypoxanthine futalosine in the cytosol. Futalosine hydrolase (EC 3.2.2.26), encoded by WP_079703132.1.
- 2 S-Adenosyl-L-methionine + 2 Flavodoxin reduced + De-hypoxanthine futalosine → 2 5'-Deoxyadenosine + 2 Flavodoxin semi oxidized + 2 L-Methionine + Cyclic de-hypoxanthine futalosine in the cytosol. Dehypoxanthinylfutalosine cyclase, encoded by WP_079701286.1 or WP_079701865.1.
- Cyclic de-hypoxanthine futalosine → 1,4-Dihydroxy-2-naphthoate + D-Glyceraldehyde in the cytosol. 1,4-dihydroxy-6-naphthoate synthase, encoded by WP_079703131.1.
- D-4'-Phosphopantothenate + CTP + L-Cysteine → N-((R)-4-Phosphopantothenoyl)-L-cysteine + CDP + H+ + Phosphate in the cytosol. Phosphopantothenate-cysteine ligase (EC 6.3.2.5), encoded by WP_079704107.1.